MapMan bin: Protein translocation > endoplasmic reticulum > co-translational insertion system > SRP (signal recognition particle) receptor complex
Species: Anthoceros agrestis
Database: MapMan bin assignment (PLAZA 5.0)
Identifier: 23.3.1.2
Parent bin: Protein translocation > endoplasmic reticulum > co-translational insertion system
Child terms with annotated genes: Protein translocation > endoplasmic reticulum > co-translational insertion system > SRP (signal recognition particle) receptor complex > component SR-alpha (1); Protein translocation > endoplasmic reticulum > co-translational insertion system > SRP (signal recognition particle) receptor complex > component SR-beta (2)

Protein translocation > endoplasmic reticulum > co-translational insertion system > SRP (signal recognition particle) receptor complex > component SR-alpha (1):
AagrBONN_evm.TU.Sc2ySwM_344.2608

Protein translocation > endoplasmic reticulum > co-translational insertion system > SRP (signal recognition particle) receptor complex > component SR-beta (2):
- AagrBONN_evm.TU.Sc2ySwM_344.3880
- AagrBONN_evm.TU.Sc2ySwM_344.3882
